One subsystem of EMBL GEMs Nocardiopsis listeri NBRC 13360, a genome-scale metabolic model of Nocardiopsis listeri NBRC 13360: 3 reactions and 4 genes.
The model file names no subsystems; reactions are grouped by the subsystem or pathway that their identifiers have in BiGG, VMH, KEGG or MetaCyc, so a group may be only a fragment of its pathway.

- ATP + CoA + Hexadecanoate (n-C16:0) → AMP + Palmitoyl-CoA (n-C16:0CoA) + Diphosphate in the cytosol. Fatty acid  CoA ligase  hexadecanoate (EC 6.2.1.3), encoded by WP_067602908.1 or WP_067603424.1 or WP_067604082.1 or WP_067607174.1.
- ATP + CoA + Hexadecenoate (n-C16:1) → AMP + Hexadecenoyl-CoA (n-C16:1CoA) + Diphosphate in the cytosol. Fatty acid  CoA ligase  hexadecenoate, encoded by WP_067603424.1 or WP_067604082.1.
- ATP + CoA + Octadecenoate (n-C18:1) → AMP + Octadecenoyl-CoA (n-C18:1CoA) + Diphosphate in the cytosol. Fatty acid  CoA ligase  octadecenoate, encoded by WP_067603424.1 or WP_067604082.1.

Subsystem: Fatty acid activation